Chromatin organisation > nucleosome remodeling > other chromatin remodeling activities > SSO1653-like group > chromatin remodeling factor (ERCC6)
Lolium perenne, MapMan bin assignment (PLAZA 5.0)

Identifier: 12.4.8.2.3
Parent bin: Chromatin organisation > nucleosome remodeling > other chromatin remodeling activities > SSO1653-like group

Genes assigned to this bin (8):
V3.Lp_chr1_0G4780, V3.Lp_chr1_0G4800, V3.Lp_chr3_0G2454, V3.Lp_chr3_0G3022, V3.Lp_chr4_0G17060, V3.Lp_chr5_0G10094, V3.Lp_chr5_0G10804, V3.Lp_chr6_0G9828
